Mureine biosynthesis in Pigmentibacter JX0631

Genome GCF_029873255.1 (Bdellovibrionota); 11 of 11 orthologous groups present.

- MurA, UDP-N-acetylglucosamine enolpyruvyl transferase (COG0766; EC 2.5.1.7): QEJ31_RS09170 (WP_280589522.1, 448 aa)
  phosphoenolpyruvate + UDP-N-acetyl-alpha-D-glucosamine = UDP-N-acetyl-3-O-(1-carboxyvinyl)-alpha-D-glucosamine + phosphate
- MurB, UDP-N-acetylmuramate dehydrogenase (COG0812; 1.3.1.98): QEJ31_RS11535 (WP_280590284.1, 571 aa)
  UDP-N-acetyl-alpha-D-muramate + NADP(+) = UDP-N-acetyl-3-O-(1-carboxyvinyl)-alpha-D-glucosamine + NADPH + H(+)
- MurC, UDP-N-acetylmuramate-alanine ligase (COG0773; EC 6.3.2.8): QEJ31_RS07545 (WP_280593171.1, 469 aa), QEJ31_RS11115 (WP_280590146.1, 827 aa)
  UDP-N-acetyl-alpha-D-muramate + L-alanine + ATP = UDP-N-acetyl-alpha-D-muramoyl-L-alanine + ADP + phosphate + H(+)
- MurD, UDP-N-acetylmuramoylalanine-D-glutamate ligase (COG0771; EC 6.3.2.9): QEJ31_RS07555 (WP_280593173.1, 518 aa)
  UDP-N-acetyl-alpha-D-muramoyl-L-alanine + D-glutamate + ATP = UDP-N-acetyl-alpha-D-muramoyl-L-alanyl-D-glutamate + ADP + phosphate + H(+)
- MurE, UDP-N-acetylmuramyl tripeptide synthase (COG0769; EC 6.3.2.13): QEJ31_RS07565 (WP_280593175.1, 556 aa)
  UDP-N-acetyl-alpha-D-muramoyl-L-alanyl-D-glutamate + meso-2,6-diaminopimelate + ATP = UDP-N-acetyl-alpha-D-muramoyl-L-alanyl-gamma-D-glutamyl-meso-2,6-diaminopimelate + ADP + phosphate + H(+)
- MurF, UDP-N-acetylmuramyl pentapeptide synthase (COG0770; EC 6.3.2.10): QEJ31_RS02825 (WP_280592278.1, 516 aa)
  UDP-N-acetyl-alpha-D-muramoyl-L-alanyl-gamma-D-glutamyl-L-lysine + D-alanyl-D-alanine + ATP = UDP-N-acetyl-alpha-D-muramoyl-L-alanyl-gamma-D-glutamyl-L-lysyl-D-alanyl-D-alanine + ADP + phosphate + H(+)
- Rfe, UDP-N-acetylmuramyl pentapeptide phosphotransferase/UDP-N-acetylglucosamine-1-phosphate transferase (COG0472; EC 2.7.8.13): QEJ31_RS04310 (WP_280592546.1, 597 aa), QEJ31_RS07560 (WP_280593174.1, 371 aa)
  UDP-N-acetyl-alpha-D-muramoyl-L-alanyl-gamma-D-glutamyl-L-lysyl-D-alanyl-D-alanine + di-trans,octa-cis-undecaprenyl phosphate = Mur2Ac(oyl-L-Ala-gamma-D-Glu-L-Lys-D-Ala-D-Ala)-di-trans,octa-cis-undecaprenyl diphosphate + UMP
- MurG, UDP-N-acetylglucosamine:LPS N-acetylglucosamine transferase (COG0707; EC 2.4.1.227): QEJ31_RS05620 (WP_280592807.1, 379 aa)
  Mur2Ac(oyl-L-Ala-gamma-D-Glu-L-Lys-D-Ala-D-Ala)-di-trans,octa-cis-undecaprenyl diphosphate + UDP-N-acetyl-alpha-D-glucosamine = beta-D-GlcNAc-(1->4)-Mur2Ac(oyl-L-Ala-gamma-D-Glu-L-Lys-D-Ala-D-Ala)-di-trans,octa-cis-undecaprenyl diphosphate + UDP + H(+)
- MurI, Glutamate racemase (COG0796; EC 5.1.1.3): QEJ31_RS02010 (WP_280592120.1, 296 aa)
  L-glutamate = D-glutamate
- DdlA, D-alanine-D-alanine ligase (COG1181; EC 6.3.2.4): QEJ31_RS13525 (WP_280590904.1, 355 aa), QEJ31_RS15160 (WP_280591420.1, 401 aa)
  2 D-alanine + ATP = D-alanyl-D-alanine + ADP + phosphate + H(+)
- Alr, Alanine racemase (COG0787; EC 5.1.1.1): QEJ31_RS11335 (WP_280590216.1, 404 aa)
  L-alanine = D-alanine
